Pathway: Integrated stress response (ISR) signaling pathway - Zhongshania aliphaticivorans
KEGG pathway zal04156
Organism: Zhongshania aliphaticivorans (Prokaryotes > Bacteria > other Gammaproteobacteria > Zhongshania)
Derived from the reference map by orthology, which does not show that the pathway is active here.
Only part of this genome's gene assignments is listed here.
Class: Cellular Processes > Cell growth and death

## Genes
dnaK (AZF00_03395): molecular chaperone DnaK [K04043]
groEL (AZF00_14340): molecular chaperone GroEL [K04077; EC 5.6.1.7]
groEL (AZF00_18580): molecular chaperone GroEL [K04077; EC 5.6.1.7]
AZF00_09790: molecular chaperone HtpG [K04079]
